Organism: Cenchrus purpureus
Source: MapMan bin assignment (PLAZA 5.0)

Component (1):
GWHGAORA008616

Component (3):
GWHGAORA008885, GWHGAORA019357, GWHGAORA051254

MapMan bin: Cell cycle organisation > mitosis and meiosis > meiotic recombination > DNA strand exchange > HOP2-MND1 presynaptic filament stabilization complex
Identifier: 13.3.5.4.5
Parent bin: Cell cycle organisation > mitosis and meiosis > meiotic recombination > DNA strand exchange
Child terms with annotated genes: Cell cycle organisation > mitosis and meiosis > meiotic recombination > DNA strand exchange > HOP2-MND1 presynaptic filament stabilization complex > component MND1 (1); Cell cycle organisation > mitosis and meiosis > meiotic recombination > DNA strand exchange > HOP2-MND1 presynaptic filament stabilization complex > component HOP2 (3)
